# Peptidoglycan biosynthesis - Desulfoglaeba alkanexedens
KEGG pathway dax00550
Organism: Desulfoglaeba alkanexedens (Prokaryotes > Bacteria > Thermodesulfobacteriota > Desulfoglaeba)
Projected from a reference pathway through KEGG orthologs, so not all of it need apply to this organism.
Class: Metabolism > Glycan biosynthesis and metabolism

Reactions
* UDP-N-acetyl-alpha-D-glucosamine => UDP-N-acetyl-3-(1-carboxyvinyl)-D-glucosamine. Phosphoenolpyruvate + UDP-N-acetyl-alpha-D-glucosamine <=> UDP-N-acetyl-3-(1-carboxyvinyl)-D-glucosamine + Orthophosphate (R00660, EC 2.5.1.7). Catalysed by UDP-N-acetylglucosamine 1-carboxyvinyltransferase: murA (FDQ92_05340).
* UDP-N-acetyl-3-(1-carboxyvinyl)-D-glucosamine => UDP-N-acetylmuramate. UDP-N-acetylmuramate + NAD+ <=> UDP-N-acetyl-3-(1-carboxyvinyl)-D-glucosamine + NADH + H+ (R03191, EC 1.3.1.98). Catalysed by UDP-N-acetylmuramate dehydrogenase: murB (FDQ92_09970).
* UDP-N-acetylmuramate => UDP-N-acetylmuramoyl-L-alanine. ATP + UDP-N-acetylmuramate + L-Alanine <=> ADP + Orthophosphate + UDP-N-acetylmuramoyl-L-alanine (R03193, EC 6.3.2.8). Catalysed by UDP-N-acetylmuramate--alanine ligase: FDQ92_09965.
* UDP-N-acetylmuramoyl-L-alanine => UDP-N-acetylmuramoyl-L-alanyl-D-glutamate. ATP + UDP-N-acetylmuramoyl-L-alanine + D-Glutamate <=> ADP + Orthophosphate + UDP-N-acetylmuramoyl-L-alanyl-D-glutamate (R02783, EC 6.3.2.9). Catalysed by UDP-N-acetylmuramoylalanine--D-glutamate ligase: murD (FDQ92_09955).
* UDP-N-acetylmuramoyl-L-alanyl-gamma-D-glutamyl-L-lysine + D-Alanyl-D-alanine => UDPMurNAc(oyl-L-Ala-D-gamma-Glu-L-Lys-D-Ala-D-Ala). ATP + UDP-N-acetylmuramoyl-L-alanyl-gamma-D-glutamyl-L-lysine + D-Alanyl-D-alanine <=> ADP + Orthophosphate + UDPMurNAc(oyl-L-Ala-D-gamma-Glu-L-Lys-D-Ala-D-Ala) (R04573, EC 6.3.2.10). Catalysed by UDP-N-acetylmuramoyl-tripeptide--D-alanyl-D-alanine ligase: FDQ92_09950.
* UDPMurNAc(oyl-L-Ala-D-gamma-Glu-L-Lys-D-Ala-D-Ala) + di-trans,poly-cis-Undecaprenyl phosphate => MurAc(oyl-L-Ala-D-gamma-Glu-L-Lys-D-Ala-D-Ala)-diphospho-undecaprenol. UDPMurNAc(oyl-L-Ala-D-gamma-Glu-L-Lys-D-Ala-D-Ala) + di-trans,poly-cis-Undecaprenyl phosphate <=> UMP + MurAc(oyl-L-Ala-D-gamma-Glu-L-Lys-D-Ala-D-Ala)-diphospho-undecaprenol (R05629, EC 2.7.8.13). Catalysed by phospho-N-acetylmuramoyl-pentapeptide-transferase: mraY (FDQ92_07580).
* MurAc(oyl-L-Ala-D-gamma-Glu-L-Lys-D-Ala-D-Ala)-diphospho-undecaprenol => Undecaprenyl-diphospho-N-acetylmuramoyl-(N-acetylglucosamine)-L-alanyl-gamma-D-glutamyl-L-lysyl-D-alanyl-D-alanine. MurAc(oyl-L-Ala-D-gamma-Glu-L-Lys-D-Ala-D-Ala)-diphospho-undecaprenol + UDP-N-acetyl-alpha-D-glucosamine <=> Undecaprenyl-diphospho-N-acetylmuramoyl-(N-acetylglucosamine)-L-alanyl-gamma-D-glutamyl-L-lysyl-D-alanyl-D-alanine + UDP (R05662, EC 2.4.1.227). Catalysed by UDP-N-acetylglucosamine--N-acetylmuramyl-(pentapeptide) pyrophosphoryl-undecaprenol N-acetylglucosamine transferase: FDQ92_07575.
* UDP-N-acetylmuramoyl-L-alanyl-D-glutamate => UDP-N-acetylmuramoyl-L-alanyl-gamma-D-glutamyl-meso-2,6-diaminopimelate. ATP + UDP-N-acetylmuramoyl-L-alanyl-D-glutamate + meso-2,6-Diaminoheptanedioate <=> ADP + Orthophosphate + UDP-N-acetylmuramoyl-L-alanyl-gamma-D-glutamyl-meso-2,6-diaminopimelate (R02788, EC 6.3.2.13). Catalysed by UDP-N-acetylmuramoyl-L-alanyl-D-glutamate--2,6-diaminopimelate ligase: FDQ92_09945.
* UDP-N-acetylmuramoyl-L-alanyl-gamma-D-glutamyl-meso-2,6-diaminopimelate + D-Alanyl-D-alanine => UDP-N-acetylmuramoyl-L-alanyl-D-glutamyl-6-carboxy-L-lysyl-D-alanyl-D-alanine. ATP + UDP-N-acetylmuramoyl-L-alanyl-gamma-D-glutamyl-meso-2,6-diaminopimelate + D-Alanyl-D-alanine <=> ADP + Orthophosphate + UDP-N-acetylmuramoyl-L-alanyl-D-glutamyl-6-carboxy-L-lysyl-D-alanyl-D-alanine (R04617, EC 6.3.2.10). Catalysed by UDP-N-acetylmuramoyl-tripeptide--D-alanyl-D-alanine ligase: FDQ92_09950.
* UDP-N-acetylmuramoyl-L-alanyl-D-glutamyl-6-carboxy-L-lysyl-D-alanyl-D-alanine + di-trans,poly-cis-Undecaprenyl phosphate => Undecaprenyl-diphospho-N-acetylmuramoyl-L-alanyl-D-glutamyl-meso-2,6-diaminopimeloyl-D-alanyl-D-alanine. UDP-N-acetylmuramoyl-L-alanyl-D-glutamyl-6-carboxy-L-lysyl-D-alanyl-D-alanine + di-trans,poly-cis-Undecaprenyl phosphate <=> UMP + Undecaprenyl-diphospho-N-acetylmuramoyl-L-alanyl-D-glutamyl-meso-2,6-diaminopimeloyl-D-alanyl-D-alanine (R05630, EC 2.7.8.13). Catalysed by phospho-N-acetylmuramoyl-pentapeptide-transferase: mraY.
* Undecaprenyl-diphospho-N-acetylmuramoyl-L-alanyl-D-glutamyl-meso-2,6-diaminopimeloyl-D-alanyl-D-alanine => Undecaprenyl-diphospho-N-acetylmuramoyl-(N-acetylglucosamine)-L-alanyl-D-glutamyl-meso-2,6-diaminopimeloyl-D-alanyl-D-alanine. Undecaprenyl-diphospho-N-acetylmuramoyl-L-alanyl-D-glutamyl-meso-2,6-diaminopimeloyl-D-alanyl-D-alanine + UDP-N-acetyl-alpha-D-glucosamine <=> Undecaprenyl-diphospho-N-acetylmuramoyl-(N-acetylglucosamine)-L-alanyl-D-glutamyl-meso-2,6-diaminopimeloyl-D-alanyl-D-alanine + UDP (R05032, EC 2.4.1.227). Catalysed by UDP-N-acetylglucosamine--N-acetylmuramyl-(pentapeptide) pyrophosphoryl-undecaprenol N-acetylglucosamine transferase: FDQ92_07575.
* UDP-N-acetyl-3-(1-carboxyvinyl)-D-glucosamine => UDP-N-acetylmuramate. UDP-N-acetylmuramate + NADP+ <=> UDP-N-acetyl-3-(1-carboxyvinyl)-D-glucosamine + NADPH + H+ (R03192, EC 1.3.1.98). Catalysed by UDP-N-acetylmuramate dehydrogenase: murB.
* D-Alanine <=> D-Alanyl-D-alanine. ATP + 2 D-Alanine <=> ADP + Orthophosphate + D-Alanyl-D-alanine (R01150, EC 6.3.2.4). Catalysed by D-alanine-D-alanine ligase: FDQ92_09200, FDQ92_04145.
* trans,trans-Farnesyl diphosphate => di-trans,poly-cis-Undecaprenyl diphosphate. trans,trans-Farnesyl diphosphate + 8 Isopentenyl diphosphate <=> di-trans,poly-cis-Undecaprenyl diphosphate + 8 Diphosphate (R06447, EC 2.5.1.31). Catalysed by undecaprenyl diphosphate synthase: FDQ92_04040.
* di-trans,poly-cis-Undecaprenyl diphosphate => di-trans,poly-cis-Undecaprenyl phosphate. di-trans,poly-cis-Undecaprenyl diphosphate + H2O <=> di-trans,poly-cis-Undecaprenyl phosphate + Orthophosphate (R05627, EC 3.6.1.27). Catalysed by undecaprenyl-diphosphatase: FDQ92_07095.

Other genes on the map
* mtgA (FDQ92_02930): monofunctional biosynthetic peptidoglycan transglycosylase [K03814; EC 2.4.99.28]
* FDQ92_06485: PBP1A family penicillin-binding protein [K05366; EC 2.4.99.28, 3.4.16.4]
* FDQ92_04305: PBP1A family penicillin-binding protein [K05365; EC 2.4.99.28, 3.4.16.4]
* mrdA (FDQ92_06345): penicillin-binding protein 2 [K05515; EC 3.4.16.4]
* FDQ92_09940: PASTA domain-containing protein [K03587; EC 3.4.16.4]
* FDQ92_13695: D-alanyl-D-alanine carboxypeptidase [K07258; EC 3.4.16.4]
* dacB (FDQ92_14015): D-alanyl-D-alanine carboxypeptidase/D-alanyl-D-alanine-endopeptidase [K07259; EC 3.4.16.4, 3.4.21.-]
